L-lysine biosynthesis via DAP pathway in Succiniclasticum ruminis

Class: Amino-acid biosynthesis. Proteins placed by automatic annotation (unreviewed entries).

Sub-pathway: (S)-tetrahydrodipicolinate from L-aspartate
Step 1 of 4: aspartate kinase (EC 2.7.2.4). Genes: SAMN04487864_1105 (A0A1G6MKB4)
  L-aspartate + ATP = 4-phospho-L-aspartate + ADP [RHEA:23776]
Step 2 of 4: aspartate-semialdehyde dehydrogenase (EC 1.2.1.11). Genes: asd (SAMN04487864_103175, A0A1G6JLE1)
  L-aspartate 4-semialdehyde + phosphate + NADP(+) = 4-phospho-L-aspartate + NADPH + H(+) [RHEA:24284]
Step 3 of 4: 4-hydroxy-tetrahydrodipicolinate synthase (EC 4.3.3.7). Genes: dapA (SAMN04487864_103176, A0A1G6JLJ5)
  L-aspartate 4-semialdehyde + pyruvate = (2S,4S)-4-hydroxy-2,3,4,5-tetrahydrodipicolinate + H2O + H(+) [RHEA:34171]
Step 4 of 4: 4-hydroxy-tetrahydrodipicolinate reductase (EC 1.17.1.8). Genes: dapB (SAMN04487864_103174, A0A1G6JLD3)
  (S)-2,3,4,5-tetrahydrodipicolinate + NAD(+) + H2O = (2S,4S)-4-hydroxy-2,3,4,5-tetrahydrodipicolinate + NADH + H(+) [RHEA:35323]
  (S)-2,3,4,5-tetrahydrodipicolinate + NADP(+) + H2O = (2S,4S)-4-hydroxy-2,3,4,5-tetrahydrodipicolinate + NADPH + H(+) [RHEA:35331]

Sub-pathway: DL-2,6-diaminopimelate from (S)-tetrahydrodipicolinate
Step 1 of 1: diaminopimelate dehydrogenase (EC 1.4.1.16). Genes: SAMN04487864_104123 (A0A1G6K944)
  meso-2,6-diaminopimelate + NADP(+) + H2O = (S)-2-amino-6-oxoheptanedioate + NH4(+) + NADPH + H(+) [RHEA:13561]

Sub-pathway: LL-2,6-diaminopimelate from (S)-tetrahydrodipicolinate (aminotransferase route)
Step 1 of 1: LL-diaminopimelate aminotransferase (EC 2.6.1.83). Genes: SAMN04487864_105117 (A0A1G6KVD0)
  (2S,6S)-2,6-diaminopimelate + 2-oxoglutarate = (S)-2,3,4,5-tetrahydrodipicolinate + L-glutamate + H2O + H(+) [RHEA:23988]

Sub-pathway: DL-2,6-diaminopimelate from LL-2,6-diaminopimelate
Step 1 of 1: diaminopimelate epimerase (EC 5.1.1.7). Genes: dapF (SAMN04487864_11737, A0A1G6NZG8)
  (2S,6S)-2,6-diaminopimelate = meso-2,6-diaminopimelate [RHEA:15393]

Sub-pathway: L-lysine from DL-2,6-diaminopimelate
Step 1 of 1: diaminopimelate decarboxylase (EC 4.1.1.20). Genes: SAMN04487864_10488 (A0A1G6K6K1)
  meso-2,6-diaminopimelate + H(+) = L-lysine + CO2 [RHEA:15101]
